Organism: Mus musculus (translated from human by orthology)
Modification: phosphorylation
Evidence: text mining, prediction, high-throughput screens or automatic expansion of pathway diagrams; not curated as such by hand; the effect may be indirect

Proteins and sites reported downstream:
Ezr: Thr567 [Sparser; PMID 23629860]
Gja1: Ser368 [REACH; PMID 26762268]

Upstream protein: S1pr2
Protein name: Sphingosine 1-phosphate receptor 2